Ribosome 50S subunit in Neomicrococcus aestuarii B18

Genome GCF_001887245.1 (Actinomycetota); 33 of 33 orthologous groups present.

- RplA, Ribosomal protein L1 (COG0081): BHE16_RS11450 (WP_071894952.1, 234 aa)
- RplB, Ribosomal protein L2 (COG0090): BHE16_RS11525 (WP_071894965.1, 279 aa)
- RplC, Ribosomal protein L3 (COG0087): BHE16_RS11510 (WP_071894962.1, 216 aa)
- RplD, Ribosomal protein L4 (COG0088): BHE16_RS11515 (WP_071894963.1, 200 aa)
- RplE, Ribosomal protein L5 (COG0094): BHE16_RS11570 (WP_071894974.1, 190 aa)
- RplF, Ribosomal protein L6P/L9E (COG0097): BHE16_RS11580 (WP_071894976.1, 178 aa)
- RplI, Ribosomal protein L9 (COG0359): BHE16_RS08440 (WP_071894492.1, 152 aa)
- RplJ, Ribosomal protein L10 (COG0244): BHE16_RS11455 (WP_071894953.1, 170 aa)
- RplK, Ribosomal protein L11 (COG0080): BHE16_RS11445 (WP_071894951.1, 143 aa)
- RplL, Ribosomal protein L7/L12 (COG0222): BHE16_RS11460 (WP_071894954.1, 126 aa)
- RplM, Ribosomal protein L13 (COG0102): BHE16_RS11655 (WP_071895406.1, 147 aa)
- RplN, Ribosomal protein L14 (COG0093): BHE16_RS11560 (WP_071894972.1, 122 aa)
- RplO, Ribosomal protein L15 (COG0200): BHE16_RS11600 (WP_071894980.1, 150 aa)
- RplP, Ribosomal protein L16/L10AE (COG0197): BHE16_RS11545 (WP_071894969.1, 138 aa)
- RplQ, Ribosomal protein L17 (COG0203): BHE16_RS11645 (WP_071894989.1, 185 aa)
- RplR, Ribosomal protein L18 (COG0256): BHE16_RS11585 (WP_071894977.1, 123 aa)
- RplS, Ribosomal protein L19 (COG0335): BHE16_RS01805 (WP_071893439.1, 120 aa)
- RplT, Ribosomal protein L20 (COG0292): BHE16_RS03900 (WP_071893777.1, 240 aa)
- RplU, Ribosomal protein L21 (COG0261): BHE16_RS02100 (WP_071893483.1, 102 aa)
- RplV, Ribosomal protein L22 (COG0091): BHE16_RS11535 (WP_071894967.1, 121 aa)
- RplW, Ribosomal protein L23 (COG0089): BHE16_RS11520 (WP_071894964.1, 101 aa)
- RplX, Ribosomal protein L24 (COG0198): BHE16_RS11565 (WP_071894973.1, 114 aa)
- RplY, Ribosomal protein L25 (general stress protein Ctc) (COG1825): BHE16_RS04995 (WP_071893959.1, 202 aa)
- RpmA, Ribosomal protein L27 (COG0211): BHE16_RS02105 (WP_071893484.1, 84 aa)
- RpmB, Ribosomal protein L28 (COG0227): BHE16_RS10415 (WP_071895369.1, 78 aa)
- RpmC, Ribosomal protein L29 (COG0255): BHE16_RS11550 (WP_071894970.1, 108 aa)
- RpmD, Ribosomal protein L30/L7E (COG1841): BHE16_RS11595 (WP_071894979.1, 68 aa)
- RpmE, Ribosomal protein L31 (COG0254): BHE16_RS03025 (WP_071893639.1, 84 aa)
- RpmF, Ribosomal protein L32 (COG0333): BHE16_RS01610 (WP_071893404.1, 67 aa)
- RpmG, Ribosomal protein L33 (COG0267): BHE16_RS10420 (WP_071894794.1, 55 aa)
- RpmH, Ribosomal protein L34 (COG0230): BHE16_RS08305 (WP_071894471.1, 45 aa)
- RpmI, Ribosomal protein L35 (COG0291): BHE16_RS03905 (WP_071893778.1, 64 aa)
- RpmJ, Ribosomal protein L36 (COG0257): BHE16_RS11625 (WP_071894985.1, 37 aa)
